Sporosarcina_sp__MAG_01__testmultiplegenomes_RAST_fbamodel_SEED_model (TheMEMOLab/SalmonMicrobialGenomeAtlas_SMGA): Cysteine and methionine metabolism
Organism: Sporosarcina sp.
20 reactions and 20 genes.
The model file names no subsystems; reactions are grouped by the subsystem or pathway that their identifiers have in BiGG, VMH, KEGG or MetaCyc, so a group may be only a fragment of its pathway.

1. acetyl CoA L serine O acetyltransferase, EC 2.3.1.30
   Acetyl-CoA + L-Serine -> CoA + O-Acetyl-L-serine  (cytosol_0)
   Genes: Sporosarcina_sp._MAG_01__testmultiplegenomes.RAST.CDS.2641

2. O3 acetyl L serine hydrogen sulfide 2 amino 2 carboxyethyltransferase, EC 2.5.1.47, 2.5.1.65
   H2S + O-Acetyl-L-serine -> Acetate + L-Cysteine  (cytosol_0)
   Genes: Sporosarcina_sp._MAG_01__testmultiplegenomes.RAST.CDS.1505

3. O-Acetyl-L-homoserine succinate-lyase (adding cysteine), EC 2.5.1.48
   L-Cysteine + O-Acetyl-L-homoserine <-> Acetate + H+ + Cystathionine  (cytosol_0)
   Genes: Sporosarcina_sp._MAG_01__testmultiplegenomes.RAST.CDS.1396

4. RXN-721
   L-Cysteine + O-Acetyl-L-homoserine <-> Acetate + H+ + (2R)-2-azaniumyl-4-{[(2R)-2-azaniumyl-2-carboxylatoethyl]sulfanyl}butanoate  (cytosol_0)
   Genes: Sporosarcina_sp._MAG_01__testmultiplegenomes.RAST.CDS.1396

5. O Succinyl L homoserine succinate lyase adding cysteine, EC 2.5.1.48, 4.2.99.9
   L-Cysteine + O-Succinyl-L-homoserine <-> Succinate + H+ + (2R)-2-azaniumyl-4-{[(2R)-2-azaniumyl-2-carboxylatoethyl]sulfanyl}butanoate  (cytosol_0)
   Genes: Sporosarcina_sp._MAG_01__testmultiplegenomes.RAST.CDS.1396 or (Sporosarcina_sp._MAG_01__testmultiplegenomes.RAST.CDS.299 or Sporosarcina_sp._MAG_01__testmultiplegenomes.RAST.CDS.1216)

6. L-Cysteine:2-oxoglutarate aminotransferase, EC 2.6.1.1, 2.6.1.3
   2-Oxoglutarate + L-Cysteine <-> L-Glutamate + Mercaptopyruvate  (cytosol_0)
   Genes: Sporosarcina_sp._MAG_01__testmultiplegenomes.RAST.CDS.2742 or Sporosarcina_sp._MAG_01__testmultiplegenomes.RAST.CDS.874 or Sporosarcina_sp._MAG_01__testmultiplegenomes.RAST.CDS.1816

7. S-Adenosyl-L-homocysteine homocysteinylribohydrolase, EC 3.2.2.9
   H2O + S-Adenosyl-homocysteine <-> Adenine + S-Ribosylhomocysteine  (cytosol_0)
   Genes: Sporosarcina_sp._MAG_01__testmultiplegenomes.RAST.CDS.1236

8. Methylthioadenosine methylthioribohydrolase, EC 3.2.2.16, 3.2.2.9
   H2O + 5-Methylthioadenosine <-> Adenine + 5-Methylthio-D-ribose  (cytosol_0)
   Genes: Sporosarcina_sp._MAG_01__testmultiplegenomes.RAST.CDS.1236 and Sporosarcina_sp._MAG_01__testmultiplegenomes.RAST.CDS.1236

9. O acetyl L homoserine hydrogen sulfide S 3 amino 3 carboxypropyltransferase, EC 2.5.1.49, 4.2.99.10
   H2S + O-Acetyl-L-homoserine -> Acetate + Homocysteine  (cytosol_0)
   Genes: Sporosarcina_sp._MAG_01__testmultiplegenomes.RAST.CDS.299 or Sporosarcina_sp._MAG_01__testmultiplegenomes.RAST.CDS.1216

10. 5 Methyltetrahydropteroyltri L glutamate L homocysteine S methyltransferase, EC 2.1.1.14
   Homocysteine + 5-Methyltetrahydropteroyltri-L-glutamate <-> L-Methionine + Tetrahydropteroyltri-L-glutamate  (cytosol_0)
   Genes: Sporosarcina_sp._MAG_01__testmultiplegenomes.RAST.CDS.953 or Sporosarcina_sp._MAG_01__testmultiplegenomes.RAST.CDS.1635

11. L-methionine:oxidized-thioredoxin S-oxidoreductase, EC 1.8.4.13, 1.8.4.14
   H2O + L-Methionine + trdox <-> L-Methionine S-oxide + trdrd  (cytosol_0)
   Genes: (Sporosarcina_sp._MAG_01__testmultiplegenomes.RAST.CDS.1026 or Sporosarcina_sp._MAG_01__testmultiplegenomes.RAST.CDS.790) or (Sporosarcina_sp._MAG_01__testmultiplegenomes.RAST.CDS.556 or Sporosarcina_sp._MAG_01__testmultiplegenomes.RAST.CDS.2594)

12. O acetyl L homoserine acetate lyase L homocysteine forming
   H2S2O3 + O-Acetyl-L-homoserine + trdrd -> Acetate + H+ + Sulfite + Homocysteine + trdox  (cytosol_0)
   Genes: Sporosarcina_sp._MAG_01__testmultiplegenomes.RAST.CDS.299 or Sporosarcina_sp._MAG_01__testmultiplegenomes.RAST.CDS.1216

13. 5-Methyltetrahydrofolate:L-homocysteine S-methyltransferase, EC 2.1.1.13
   Homocysteine + 5-Methyltetrahydrofolate <-> L-Methionine + Tetrahydrofolate  (cytosol_0)
   Genes: Sporosarcina_sp._MAG_01__testmultiplegenomes.RAST.CDS.2627

14. L methionine methanethiol lyase deaminating2 oxobutanoate forming, EC 4.4.1.11
   H2O + L-Methionine <-> NH3 + 2-Oxobutyrate + MTTL  (cytosol_0)
   Genes: Sporosarcina_sp._MAG_01__testmultiplegenomes.RAST.CDS.910

15. Succinyl-CoA:L-homoserine O-succinyltransferase, EC 2.3.1.46
   Succinyl-CoA + L-Homoserine -> CoA + O-Succinyl-L-homoserine  (cytosol_0)
   Genes: Sporosarcina_sp._MAG_01__testmultiplegenomes.RAST.CDS.939

16. O4 succinyl L homoserine hydrogen sulfide S 3 amino 3 carboxypropyltransferase, EC 2.5.1.-, 2.5.1.48
   H2S + O-Succinyl-L-homoserine -> Succinate + Homocysteine  (cytosol_0)
   Genes: Sporosarcina_sp._MAG_01__testmultiplegenomes.RAST.CDS.1396 or (Sporosarcina_sp._MAG_01__testmultiplegenomes.RAST.CDS.299 or Sporosarcina_sp._MAG_01__testmultiplegenomes.RAST.CDS.1216)

17. O Succinyl L homoserine succinate lyase deaminating 2 oxobutanoate forming, EC 2.5.1.48, 4.3.1.-
   H2O + O-Succinyl-L-homoserine -> NH3 + Succinate + H+ + 2-Oxobutyrate  (cytosol_0)
   Genes: Sporosarcina_sp._MAG_01__testmultiplegenomes.RAST.CDS.1396

18. S adenosyl L methionine carboxy lyase 5 deoxy 5 adenosyl3 aminopropylmethylsulfonium forming, EC 4.1.1.50
   S-Adenosyl-L-methionine + H+ -> CO2 + S-Adenosylmethioninamine  (cytosol_0)
   Genes: Sporosarcina_sp._MAG_01__testmultiplegenomes.RAST.CDS.2780

19. S-Adenosylmethioninamine:putrescine 3-aminopropyltransferase, EC 2.5.1.16
   Putrescine + S-Adenosylmethioninamine -> H+ + 5-Methylthioadenosine + Spermidine  (cytosol_0)
   Genes: Sporosarcina_sp._MAG_01__testmultiplegenomes.RAST.CDS.2701

20. S-Adenosyl-L-homocysteine hydrolase, EC 3.3.1.1
   S-Adenosyl-homocysteine + H2O -> Adenosine + Homocysteine  (cytosol_0)
   Genes: unknown gene